Organism: Aquirufa nivalisilvae. Proteins placed by automatic annotation (unreviewed entries).

Sub-pathway: FMN from riboflavin (ATP route)
Step 1 of 1: riboflavin kinase (EC 2.7.1.26); FAD synthase (EC 2.7.7.2). Genes: ribF (HME7025_01414, A0A2S2DV41)
  riboflavin + ATP = FMN + ADP + H(+) [RHEA:14357]
  FMN + ATP + H(+) = FAD + diphosphate [RHEA:17237]

Pathway: FMN biosynthesis (cofactor biosynthesis) in Aquirufa nivalisilvae.
